# Protein biosynthesis > organelle machinery > plastidial ribosome > small ribosomal subunit proteome > component psPSRP2

Organism: Setaria viridis
Source: MapMan bin assignment (PLAZA 5.0)

Genes assigned to this bin (1):
- LOC117844579 (small ribosomal subunit protein cS22)

Identifier: 17.7.2.2.22
Parent bin: Protein biosynthesis > organelle machinery > plastidial ribosome > small ribosomal subunit proteome
